A KEGG organism pathway
Organism: Syntrophobotulus glycolicus (Prokaryotes > Bacteria > Clostridia > Syntrophobotulus)
Genes are placed on KEGG's reference pathway by orthology. The organism may not use every step.

[Reactions]
* Ubiquinone + NADH + H+ => Ubiquinol + NAD+. Ubiquinone + NADH + H+ + 4 H+ <=> Ubiquinol + NAD+ + 4 H+ (R11945, EC 7.1.1.2). Catalysed by NADH-quinone oxidoreductase subunit E: Sgly_2687, Sgly_2916; NADH-quinone oxidoreductase subunit F: Sgly_2686, Sgly_2915.

[Other genes on the map]
* Sgly_3273: ATP synthase F1 subcomplex alpha subunit [K02111; EC 7.1.2.2, 7.2.2.1]
* Sgly_3271: ATP synthase F1 subcomplex beta subunit [K02112; EC 7.1.2.2, 7.2.2.1]
* Sgly_3272: ATP synthase F1 subcomplex gamma subunit [K02115]
* Sgly_3274: ATP synthase subunit delta [K02113]
* Sgly_3270: ATP synthase F1 subcomplex epsilon subunit [K02114]
* Sgly_3277: ATP synthase F0 subcomplex A subunit [K02108]
* Sgly_3275: ATP synthase F0 subcomplex B subunit [K02109]
* Sgly_3276: ATP synthase F0 subcomplex C subunit [K02110]
* Sgly_0148: Polyphosphate kinase [K00937; EC 2.7.4.1]

The pathway described above: Oxidative phosphorylation - Syntrophobotulus glycolicus
KEGG pathway sgy00190
Class: Metabolism > Energy metabolism

[Modules complete in this genome]
* F-type ATPase, prokaryotes and chloroplasts (M00157)
